# D-Amino acid metabolism - Streptococcus urinalis
KEGG pathway surn00470
Organism: Streptococcus urinalis (Prokaryotes > Bacteria > Bacilli > Streptococcus)
Genes are placed on KEGG's reference pathway by orthology. The organism may not use every step.
Class: Metabolism > Metabolism of other amino acids

[Reactions]
L-Alanine <=> D-Alanine (R00401, EC 5.1.1.1). Catalysed by alanine racemase: alr (NCTC13766_01762).
D-Alanine => D-Alanyl-D-alanine. ATP + 2 D-Alanine <=> ADP + Orthophosphate + D-Alanyl-D-alanine (R01150, EC 6.3.2.4). Catalysed by D-alanine-D-alanine ligase: ddlA (NCTC13766_00585).
D-Alanine => O-D-Alanyl-poly(ribitol phosphate). ATP + D-Alanine + Poly(ribitol phosphate) <=> AMP + Diphosphate + O-D-Alanyl-poly(ribitol phosphate) (R02718, EC 6.1.1.13). Catalysed by D-alanine--poly(phosphoribitol) ligase subunit 1: dltA (NCTC13766_01420); D-alanine--poly(phosphoribitol) ligase subunit 2: dltC (NCTC13766_01418).
D-Glutamate => UDP-N-acetylmuramoyl-L-alanyl-D-glutamate. ATP + UDP-N-acetylmuramoyl-L-alanine + D-Glutamate <=> ADP + Orthophosphate + UDP-N-acetylmuramoyl-L-alanyl-D-glutamate (R02783, EC 6.3.2.9). Catalysed by UDP-N-acetylmuramoylalanine--D-glutamate ligase: murD (NCTC13766_00541).
L-Glutamate <=> D-Glutamate (R00260, EC 5.1.1.3). Catalysed by glutamate racemase: murI (NCTC13766_00291).
meso-2,6-Diaminoheptanedioate => L-Lysine. meso-2,6-Diaminoheptanedioate <=> L-Lysine + CO2 (R00451, EC 4.1.1.20). Catalysed by diaminopimelate decarboxylase: lysA (NCTC13766_00289).
